Protein homeostasis > protein quality control > ER Quality Control (ERQC) machinery > BiP chaperone system > co-chaperone (ERdj7)
Erigeron canadensis, MapMan bin assignment (PLAZA 5.0)

Identifier: 19.1.1.2.4
Parent bin: Protein homeostasis > protein quality control > ER Quality Control (ERQC) machinery > BiP chaperone system

Genes assigned to this bin (1):
- ECA248G0757
